Glycerophospholipid metabolism in Corynebacterium hiratae

Class: Membrane lipid metabolism. Proteins placed by automatic annotation (unreviewed entries).

Member: glycerol-3-phosphate dehydrogenase [NAD(P)(+)] (EC 1.1.1.94); glycerol-3-phosphate dehydrogenase (NAD(+)) (EC 1.1.1.8). Genes: gpsA (FNY97_07580, A0A553FWE5)
  sn-glycerol 3-phosphate + NAD(+) = dihydroxyacetone phosphate + NADH + H(+) [RHEA:11092]
  sn-glycerol 3-phosphate + NADP(+) = dihydroxyacetone phosphate + NADPH + H(+) [RHEA:11096]
